Organism: Populus trichocarpa
Source: MapMan bin assignment (PLAZA 5.0)

Genes assigned to this bin (1):
- LOC7496135 (magnesium-chelatase subunit ChlH, chloroplastic)

MapMan bin: Coenzyme metabolism > chlorophyll metabolism > chlorophyll biosynthesis > magnesium-chelatase complex > component CHLH
Identifier: 7.13.1.1.2
Parent bin: Coenzyme metabolism > chlorophyll metabolism > chlorophyll biosynthesis > magnesium-chelatase complex
